A KEGG organism pathway
Organism: Culex pipiens pallens (northern house mosquito) (Eukaryotes > Animals > Insects > Diptera)
Derived from the reference map by orthology, which does not show that the pathway is active here.

Genes:
120416279: aladin-like [K14320]
120427690: nucleoporin NUP42-like [K14321]
120424704: mRNA export factor Gle1-like [K18723]
Gle1 (120424720): mRNA export factor Gle1 [K18723]
120425159: DEAD-box helicase Dbp80-like [K18655; EC 5.6.2.7]
120431992: DEAD-box helicase Dbp80-like [K18655; EC 5.6.2.7]
Rae1 (120431544): protein Rae1 [K14298]
Nup98-96 (120425391): nuclear pore complex protein Nup98-Nup96 [K14297]
Nup214 (120427825): nuclear pore complex protein Nup214 [K14317]
mbo (120416153): nuclear pore complex protein Nup88 [K14318]
Nup358 (120413807): E3 SUMO-protein ligase RanBP2 [K12172; EC 2.3.2.-]
RanGAP (120423990): ran GTPase-activating protein [K14319]
lwr (120427218): SUMO-conjugating enzyme UBC9-B [K10577]
120427068: small ubiquitin-related modifier 3-like [K12160]
120427658: small ubiquitin-related modifier 3-like [K12160]
Nup160 (120423777): nuclear pore complex protein Nup160 homolog [K14303]
120416740: nuclear pore complex protein Nup75 [K14304]
128093766: nuclear pore complex protein Nup75-like [K14304]
Sec13 (120431381): protein SEC13 homolog [K14004]
Nup107 (120423964): nuclear pore complex protein Nup107 [K14301]
120430926: nuclear pore complex protein Nup133-like [K14300]
120431086: nuclear pore complex protein Nup133-like [K14300]
Nup44A (120422294): nucleoporin seh1 [K14299]
Nup43 (120432301): nucleoporin Nup43 [K14305]
Nup37 (120420337): nucleoporin Nup37 [K14302]
Elys (120431600): protein ELYS homolog [K25129]
Nup62 (120427544): nuclear pore glycoprotein p62 [K14306]
120420479: nuclear pore complex protein Nup58-like [K14307]
Nup54 (120422853): probable nucleoporin Nup54 [K14308]
Nup205 (120422091): nuclear pore complex protein Nup205 [K14310]
Nup188 (120414443): nucleoporin Nup188 [K14311]
120429868: nuclear pore complex protein Nup154-like [K14312]
120413626: nuclear pore complex protein Nup154-like [K14312]
120425411: nuclear pore complex protein Nup93-1 [K14309]
Nup35 (120430117): nucleoporin Nup35 [K14313]
Gp210 (120429944): nuclear pore membrane glycoprotein 210 [K14314]
120420453: nuclear pore complex protein DDB_G0274915 [K14316]
Kr-h2 (120414100): Krueppel homolog 2 [K20724]
Mgtor (120413836): nucleoprotein TPR isoform X1 [K09291]
120424307: nuclear pore complex protein Nup50-like [K14295]
Nup153 (120413576): nuclear pore complex protein Nup153 isoform X1 [K14296]
Pen (120418407): importin subunit alpha [K15043]
120416532: importin subunit alpha-3-like [K23583]
Kap-alpha3 (120426999): importin subunit alpha-3 [K23583]
Kap-alpha1 (120413196): importin subunit alpha-7 [K15042]
Fs(2)Ket (120422550): importin subunit beta isoform X1 [K14293]
Tnpo (120418803): transportin-1 [K18752]
Tnpo-SR (120421336): transportin-3 isoform X1 [K15436]
120424973: importin-4-like [K20221]
Karybeta3 (120412992): importin-5 [K20222]
msk (120427613): importin-7 [K20223]
120429726: importin-9-like isoform X1 [K20224]
120423159: importin-9-like isoform X4 [K20224]
Impbeta11 (120425926): importin-11 [K25201]
cdm (120423659): importin-13 [K25202]
Snup (120424375): snurportin-1 [K13151]
120424382: deoxynucleotidyltransferase terminal-interacting protein 1 [K13151]
emb (120422992): exportin-1 [K14290]
Cse1 (120414894): exportin-2 [K18423]
120430993: exportin-4-like [K25203]
Ranbp21 (120415837): exportin-5 [K14289]
ebo (120431148): exportin-6-A isoform X1 [K25204]
Ranbp16 (120415639): exportin-7 isoform X1 [K18460]
Ran (120429775): GTP-binding nuclear protein Ran [K07936]
120427560: elongation factor 1-alpha [K03231]
120413760: elongation factor 1-alpha [K03231]
Phax (120421161): phosphorylated adapter RNA export protein isoform X1 [K14291]
Cbp80 (120423934): nuclear cap-binding protein subunit 1 [K12882]
Cbp20 (120415268): nuclear cap-binding protein subunit 2 [K12883]
Nmd3 (120423866): 60S ribosomal export protein NMD3 [K07562]
120426963: 60S ribosomal export protein NMD3-like [K07562]
120429317: 60S ribosomal export protein NMD3-like [K07562]
120431937: LOW QUALITY PROTEIN: 60S ribosomal export protein NMD3-like [K07562]
120430317: RNA-binding protein 8A-like [K12876]
120430755: RNA-binding protein 8A-like [K12876]
mago (120415132): protein mago nashi [K12877]
btz (120415274): protein CASC3 [K14323]
120428015: eukaryotic initiation factor 4A-III [K13025; EC 5.6.2.7]
Acn (120415584): apoptotic chromatin condensation inducer in the nucleus [K12875]
Bin1 (120417539): histone deacetylase complex subunit SAP18 [K14324]
120423669: RNA-binding protein with serine-rich domain 1-A-like [K14325]
Pnn (120424945): pinin isoform X1 [K13114]
Ref1 (120422288): THO complex subunit 4 isoform X1 [K12881]
Upf1 (120425863): regulator of nonsense transcripts 1 homolog [K14326; EC 5.6.2.5, 5.6.2.3]
Upf2 (120420404): regulator of nonsense transcripts 2 [K14327]
120427118: regulator of nonsense transcripts 3B-like [K14328]
sbr (120419119): LOW QUALITY PROTEIN: nuclear RNA export factor 1 [K14284]
nxf2 (120432181): nuclear RNA export factor 2 [K14284]
Nxt1 (120429789): NTF2-related export protein [K14285]
Hel25E (120413862): ATP-dependent RNA helicase WM6 [K12812; EC 5.6.2.7]
Srrm1 (120424482): serine/arginine repetitive matrix protein 1 isoform X1 [K13171]
Pym (120424882): partner of Y14 and mago [K14294]
Hpr1 (120427405): THO complex subunit 1 [K12878]
tho2 (120432419): THO complex subunit 2 isoform X1 [K12879]
thoc5 (120431268): THO complex subunit 5 homolog [K13174]
thoc6 (120422881): THO complex subunit 6 [K13175]
thoc7 (120422720): THO complex subunit 7 homolog [K13176]
tex (120420793): THO complex subunit 3 [K12880]

This pathway is Nucleocytoplasmic transport - Culex pipiens pallens (northern house mosquito).
KEGG pathway cpii03013
Class: Genetic Information Processing > Translation
